Adenosylcobalamin biosynthesis in Wenzhouxiangella sediminis

Class: Cofactor biosynthesis. Proteins placed by automatic annotation (unreviewed entries).

Sub-pathway: adenosylcobalamin from cob(II)yrinate a,c-diamide
Step 2 of 7: corrinoid adenosyltransferase (EC 2.5.1.17). Genes: DZC52_11965 (A0A3E1K6F5)
  2 cob(II)alamin + reduced [electron-transfer flavoprotein] + 2 ATP = 2 adenosylcob(III)alamin + 2 triphosphate + oxidized [electron-transfer flavoprotein] + 3 H(+) [RHEA:28671]
  2 cob(II)yrinate a,c diamide + reduced [electron-transfer flavoprotein] + 2 ATP = 2 adenosylcob(III)yrinate a,c-diamide + 2 triphosphate + oxidized [electron-transfer flavoprotein] + 3 H(+) [RHEA:11528]
